A KEGG organism pathway
Organism: Flavobacterium agricola (Prokaryotes > Bacteria > Bacteroidota > Flavobacterium)
Genes are placed on KEGG's reference pathway by orthology. The organism may not use every step.
Only part of this genome's gene assignments is listed here.

Genes:
* K5I29_00195: DNA-directed RNA polymerase subunit alpha [K03040; EC 2.7.7.6]
* rpoB (K5I29_08240): DNA-directed RNA polymerase subunit beta [K03043; EC 2.7.7.6]
* rpoC (K5I29_08235): DNA-directed RNA polymerase subunit beta' [K03046; EC 2.7.7.6]

Name of this pathway: RNA polymerase - Flavobacterium agricola
KEGG pathway fag03020
Class: Genetic Information Processing > Transcription
